Coenzyme metabolism > chlorophyll metabolism > chlorophyll biosynthesis > divinyl chlorophyllide-a 8-vinyl-reductase (DVR)
Vanilla planifolia, MapMan bin assignment (PLAZA 5.0)

Identifier: 7.13.1.7
Parent bin: Coenzyme metabolism > chlorophyll metabolism > chlorophyll biosynthesis

Genes assigned to this bin (1):
- HPP92_006930
